MapMan bin: Cell cycle organisation > DNA replication > telomere replication > telomerase ribonucleoprotein complex
Species: Oryza alta
Database: MapMan bin assignment (PLAZA 5.0)
Identifier: 13.2.5.1
Parent bin: Cell cycle organisation > DNA replication > telomere replication
Child terms with annotated genes: Cell cycle organisation > DNA replication > telomere replication > telomerase ribonucleoprotein complex > reverse transcriptase protein component TERT (1); Cell cycle organisation > DNA replication > telomere replication > telomerase ribonucleoprotein complex > associated component POT (3); Cell cycle organisation > DNA replication > telomere replication > telomerase ribonucleoprotein complex > associated TERT:POT-interacting component ARM (2)

Cell cycle organisation > DNA replication > telomere replication > telomerase ribonucleoprotein complex > reverse transcriptase protein component TERT (1):
- GWHGAZTO066615

Cell cycle organisation > DNA replication > telomere replication > telomerase ribonucleoprotein complex > associated component POT (3):
GWHGAZTO030014, GWHGAZTO030015, GWHGAZTO079697

Cell cycle organisation > DNA replication > telomere replication > telomerase ribonucleoprotein complex > associated TERT:POT-interacting component ARM (2):
GWHGAZTO020922, GWHGAZTO072531
